Organism: Streptomyces resistomycificus. Proteins placed by automatic annotation (unreviewed entries).

Sub-pathway: UDP-N-acetyl-alpha-D-glucosamine from N-acetyl-alpha-D-glucosamine 1-phosphate
Step 1 of 1: UDP-N-acetylglucosamine diphosphorylase (EC 2.7.7.23); glucosamine-1-phosphate N-acetyltransferase (EC 2.3.1.157). Genes: glmU (ADK37_38900, A0A0L8KSH5)
  N-acetyl-alpha-D-glucosamine 1-phosphate + UTP + H(+) = UDP-N-acetyl-alpha-D-glucosamine + diphosphate [RHEA:13509]
  alpha-D-glucosamine 1-phosphate + acetyl-CoA = N-acetyl-alpha-D-glucosamine 1-phosphate + CoA + H(+) [RHEA:13725]

Pathway: UDP-N-acetyl-alpha-D-glucosamine biosynthesis (nucleotide-sugar biosynthesis) in Streptomyces resistomycificus.
